MapMan bin: RNA biosynthesis > RNA polymerase III-dependent transcription > TFIIIc transcription factor complex > component TFC2/YY1
Species: Petunia axillaris
Database: MapMan bin assignment (PLAZA 5.0)
Identifier: 15.4.4.2
Parent bin: RNA biosynthesis > RNA polymerase III-dependent transcription > TFIIIc transcription factor complex

Genes assigned to this bin (1):
- Peaxi162Scf00003g04037
